Pathway: Mannose type O-glycan biosynthesis - Corynebacterium ulcerans 809
KEGG pathway cuc00515
Organism: Corynebacterium ulcerans 809 (Prokaryotes > Bacteria > Actinomycetota > Corynebacterium)
The steps and any description are KEGG's general ones. This genome's genes are matched to them by orthology.
Class: Metabolism > Glycan biosynthesis and metabolism

[Reactions]
  Dolichyl phosphate D-mannose + [Protein]-L-serine => (Man)1 (Ser/Thr)1. Dolichyl phosphate D-mannose + [Protein]-L-serine <=> Dolichyl phosphate + G13027 (R07620, EC 2.4.1.109). Catalysed by dolichyl-phosphate-mannose-protein mannosyltransferase: CULC809_00717.
